# Ribosome - Streptomyces sp. NL15-2K
KEGG pathway kbu03010
Organism: Streptomyces sp. NL15-2K (Prokaryotes > Bacteria > Actinomycetota > Streptomyces)
Derived from the reference map by orthology, which does not show that the pathway is active here.
Class: Genetic Information Processing > Translation

## Genes
rpsA (Q4V64_12520): 30S ribosomal protein S1 [K02945]
rpsB (Q4V64_37840): 30S ribosomal protein S2 [K02967]
rpsC (Q4V64_31235): 30S ribosomal protein S3 [K02982]
rpsD (Q4V64_09215): 30S ribosomal protein S4 [K02986]
rpsE (Q4V64_31290): 30S ribosomal protein S5 [K02988]
rpsF (Q4V64_25735): 30S ribosomal protein S6 [K02990]
rpsG (Q4V64_31145): 30S ribosomal protein S7 [K02992]
rpsH (Q4V64_31275): 30S ribosomal protein S8 [K02994]
rpsI (Q4V64_31370): 30S ribosomal protein S9 [K02996]
rpsJ (Q4V64_31200): 30S ribosomal protein S10 [K02946]
rpsK (Q4V64_31335): 30S ribosomal protein S11 [K02948]
rpsL (Q4V64_31140): 30S ribosomal protein S12 [K02950]
rpsM (Q4V64_31330): 30S ribosomal protein S13 [K02952]
rpsN (Q4V64_29470): 30S ribosomal protein S14 [K02954]
Q4V64_31270: type Z 30S ribosomal protein S14 [K02954]
rpsO (Q4V64_38420): 30S ribosomal protein S15 [K02956]
rpsP (Q4V64_37755): 30S ribosomal protein S16 [K02959]
rpsQ (Q4V64_31250): 30S ribosomal protein S17 [K02961]
rpsR (Q4V64_25725): 30S ribosomal protein S18 [K02963]
rpsR (Q4V64_29495): 30S ribosomal protein S18 [K02963]
rpsS (Q4V64_31225): 30S ribosomal protein S19 [K02965]
rpsT (Q4V64_16485): 30S ribosomal protein S20 [K02968]
rplA (Q4V64_31100): 50S ribosomal protein L1 [K02863]
rplB (Q4V64_31220): 50S ribosomal protein L2 [K02886]
rplC (Q4V64_31205): 50S ribosomal protein L3 [K02906]
rplD (Q4V64_31210): 50S ribosomal protein L4 [K02926]
rplE (Q4V64_31265): 50S ribosomal protein L5 [K02931]
rplF (Q4V64_31280): 50S ribosomal protein L6 [K02933]
rplL (Q4V64_31120): 50S ribosomal protein L7/L12 [K02935]
rplI (Q4V64_25720): 50S ribosomal protein L9 [K02939]
rplJ (Q4V64_31115): 50S ribosomal protein L10 [K02864]
rplK (Q4V64_31095): 50S ribosomal protein L11 [K02867]
rplM (Q4V64_31365): 50S ribosomal protein L13 [K02871]
rplN (Q4V64_31255): 50S ribosomal protein L14 [K02874]
rplO (Q4V64_31300): 50S ribosomal protein L15 [K02876]
rplP (Q4V64_31240): 50S ribosomal protein L16 [K02878]
rplQ (Q4V64_31345): 50S ribosomal protein L17 [K02879]
rplR (Q4V64_31285): 50S ribosomal protein L18 [K02881]
rplS (Q4V64_37775): 50S ribosomal protein L19 [K02884]
rplT (Q4V64_09805): 50S ribosomal protein L20 [K02887]
rplU (Q4V64_16695): 50S ribosomal protein L21 [K02888]
rplV (Q4V64_31230): 50S ribosomal protein L22 [K02890]
rplW (Q4V64_31215): 50S ribosomal protein L23 [K02892]
rplX (Q4V64_31260): 50S ribosomal protein L24 [K02895]
Q4V64_20990: 50S ribosomal protein L25/general stress protein Ctc [K02897]
rpmA (Q4V64_16690): 50S ribosomal protein L27 [K02899]
rpmB (Q4V64_29475): 50S ribosomal protein L28 [K02902]
rpmB (Q4V64_37610): 50S ribosomal protein L28 [K02902]
rpmC (Q4V64_31245): 50S ribosomal protein L29 [K02904]
rpmD (Q4V64_31295): 50S ribosomal protein L30 [K02907]
Q4V64_29485: type B 50S ribosomal protein L31 [K02909]
rpmE (Q4V64_35950): 50S ribosomal protein L31 [K02909]
Q4V64_48160: type B 50S ribosomal protein L31 [K02909]
rpmF (Q4V64_05235): 50S ribosomal protein L32 [K02911]
rpmF (Q4V64_37655): 50S ribosomal protein L32 [K02911]
rpmG (Q4V64_29480): 50S ribosomal protein L33 [K02913]
rpmG (Q4V64_31050): 50S ribosomal protein L33 [K02913]
rpmH (Q4V64_25860): 50S ribosomal protein L34 [K02914]
rpmI (Q4V64_09810): 50S ribosomal protein L35 [K02916]
rpmJ (Q4V64_31325): 50S ribosomal protein L36 [K02919]
Q4V64_11055: 16S ribosomal RNA [K01977]
Q4V64_08570: 16S ribosomal RNA [K01977]
Q4V64_11050: 23S ribosomal RNA [K01980]
